Organism: Mycobacterium avium sub paratuberculosis K-10, genome GCF_000007865.1 (Actinomycetota); 2 of 2 orthologous groups of one pathway present.

- AceA, Isocitrate lyase (COG2224; EC 4.1.3.1): MAP_RS08350 (WP_003876624.1, 762 aa), MAP_RS20315 (WP_010950181.1, 430 aa)
- AceB, Malate synthase (COG2225; EC 2.3.3.9): MAP_RS07885 (WP_003876515.1, 734 aa)

Pathway or system: TCA cycle, glyoxylate bypass.
